L-ascorbate biosynthesis in Planotetraspora mira

Class: Cofactor biosynthesis. Proteins placed by automatic annotation (unreviewed entries).

Other members. Genes: Pmi06nite_08970 (A0A8J3X4F4)
